Organism: Zea mays
Source: MapMan bin assignment (PLAZA 5.0)

Initiation complex (13):
LOC100193032, LOC100217148, LOC100272338, LOC100275582, LOC100275976, LOC100278308, LOC100279947, LOC100383018, LOC103634282, LOC103654631, LOC103654871, LOC109939169, Zm00001eb248750

Nucleation complexes (14):
LOC103652457, LOC100192031, LOC103627860, LOC100191410, LOC103636340, LOC100274013, LOC100381713, LOC103654173, LOC732797, LOC103640538, LOC103645037, LOC100502244, LOC100383986, LOC103653397

Phagophore expansion (47):
- LOC100273938 (Plant UBX domain-containing protein 8)
- LOC100502331
- Zm00001eb127620
- LOC100275687 (uncharacterized LOC100275687)
- LOC100240691 (uncharacterized LOC100240691)
- LOC100240692 (uncharacterized LOC100240692)
- LOC100240693 (uncharacterized LOC100240693)
- LOC103641237 (ATG8-interacting protein 1-like)
- Zm00001eb207250
- LOC100240695 (uncharacterized LOC100240695)
- LOC103635676 (autophagy-related protein 18h)
- LOC100275089 (Protein NBR1-like protein)
- LOC100272812 (WD repeat-containing protein domain phosphoinositide-interacting protein 3)
- LOC103638711 (protein JOKA2-like)
- LOC100240694 (uncharacterized LOC100240694)
- LOC100276356 (uncharacterized LOC100276356)
- Zm00001eb352300
- LOC100383567 (uncharacterized LOC100383567)
- LOC100233231 (uncharacterized LOC100233231)
- Zm00001eb264230
- LOC103645784 (plant UBX domain-containing protein 7)
- Zm00001eb363440
- Zm00001eb419970
- LOC103630344 (autophagy-related protein 18h)
- LOC100501634 (Autophagy-related protein 18c)
- LOC100240689 (uncharacterized LOC100240689)
- LOC100191636 (uncharacterized LOC100191636)
- Zm00001eb079700
- LOC100240698 (uncharacterized LOC100240698)
- LOC100501577 (Autophagy-related protein 18c)
- Zm00001eb386700
- LOC100502280 (uncharacterized LOC100502280)
- Zm00001eb078430
- LOC103651130 (autophagy-related protein 18f)
- LOC100278673 (uncharacterized LOC100278673)
- LOC103636317 (autophagy-related protein 18a-like)
- LOC100240697 (uncharacterized LOC100240697)
- Zm00001eb087910
- LOC100282904 (uncharacterized LOC100282904)
- Zm00001eb216570
- LOC103645750 (cysteine protease ATG4B-like)
- LOC732728
- LOC100384688 (uncharacterized LOC100384688)
- LOC103629977 (autophagy-related protein 2)
- LOC100240696 (uncharacterized LOC100240696)
- LOC109942396 (autophagy-related protein 2)
- Zm00001eb003720

MapMan bin: Protein homeostasis > autophagy
Identifier: 19.3
Parent bin: Protein homeostasis
Child terms with annotated genes: Protein homeostasis > autophagy > initiation complex (13); Protein homeostasis > autophagy > nucleation complexes (14); Protein homeostasis > autophagy > phagophore expansion (47)
